RNA biosynthesis > transcriptional regulation > C2C2 transcription factor superfamily > transcription factor (BBX-DBB)
Trifolium pratense, MapMan bin assignment (PLAZA 5.0)

Identifier: 15.5.1.1
Parent bin: RNA biosynthesis > transcriptional regulation > C2C2 transcription factor superfamily

Genes assigned to this bin (8):
- TPR.G13101
- TPR.G16223
- TPR.G18858
- TPR.G2368
- TPR.G31194
- TPR.G3199
- TPR.G32196
- TPR.G34204
